A KEGG organism pathway
Organism: Pedobacter terrestris AW1-32
Derived from the reference map by orthology, which does not show that the pathway is active here.
Only part of this genome's gene assignments is listed here.

[Reaction sequence 1]
1) GDP-mannose => GDP-4-dehydro-6-deoxy-D-mannose. GDP-mannose <=> GDP-4-dehydro-6-deoxy-D-mannose + H2O (R00888, EC 4.2.1.47). Catalysed by GDPmannose 4,6-dehydratase: gmd (ACJVDH_21610).
2) GDP-4-dehydro-6-deoxy-D-mannose => GDP-L-fucose. GDP-L-fucose + NADP+ <=> GDP-4-dehydro-6-deoxy-D-mannose + NADPH + H+ (R05692, EC 1.1.1.271). Catalysed by GDP-L-fucose synthase: fcl (ACJVDH_19205).

[Further reactions]
  D-Fructose 6-phosphate => D-Fructose 1,6-bisphosphate. ATP + D-Fructose 6-phosphate <=> ADP + D-Fructose 1,6-bisphosphate (R00756, EC 2.7.1.11). Catalysed by 6-phosphofructokinase 1: pfkA (ACJVDH_14690).
  D-Glyceraldehyde 3-phosphate <=> Glycerone phosphate (R01015, EC 5.3.1.1). Catalysed by triosephosphate isomerase (TIM): tpiA (ACJVDH_05160).

Name of this pathway: Fructose and mannose metabolism - Pedobacter terrestris AW1-32
KEGG pathway peda00051
Class: Metabolism > Carbohydrate metabolism

[Modules complete in this genome]
  GDP-L-Fuc biosynthesis, GDP-Man => GDP-L-Fuc (M01016)
